S-adenosyl-L-methionine biosynthesis in Prunella fulvescens

Class: Amino-acid biosynthesis. Proteins placed by automatic annotation (unreviewed entries).

Sub-pathway: S-adenosyl-L-methionine from L-methionine
Step 1 of 1: methionine adenosyltransferase (EC 2.5.1.6). Genes: Mat2a (PRUFUL_R00057, A0A7L2ZFW0), Mat1a (PRUFUL_R07559, A0A7L3A424)
  L-methionine + ATP + H2O = S-adenosyl-L-methionine + phosphate + diphosphate [RHEA:21080]

Not placed at a step:
Other members. Genes: Mat2b (PRUFUL_R02373, A0A7L3A0P8)
